Arginine biosynthesis in Candidatus Desulfofervidus auxilii HS1

Genome GCF_001577525.1 (Thermodesulfobacteriota); 11 of 12 orthologous groups present.

- ArgA, N-acetylglutamate synthase (COG1246; EC 2.3.1.1): HS1_RS01500 (WP_066060405.1, 164 aa)
  L-glutamate + acetyl-CoA = N-acetyl-L-glutamate + CoA + H(+)
- ArgJ, Glutamate N-acetyltransferase (ornithine transacetylase) (COG1364; EC 2.3.1.1;EC 2.3.1.35): HS1_RS10635 (WP_245669985.1, 411 aa)
  L-glutamate + acetyl-CoA = N-acetyl-L-glutamate + CoA + H(+); N(2)-acetyl-L-ornithine + L-glutamate = N-acetyl-L-glutamate + L-ornithine
- ArgB, N-acetylglutamate kinase (COG0548; EC 2.7.2.8): HS1_RS02740 (WP_066060658.1, 294 aa)
  N-acetyl-L-glutamate + ATP = N-acetyl-L-glutamyl 5-phosphate + ADP
- ArgC, N-acetyl-gamma-glutamylphosphate reductase (COG0002; EC 1.2.1.38): HS1_RS03000 (WP_066066424.1, 345 aa)
  N-acetyl-L-glutamate 5-semialdehyde + phosphate + NADP(+) = N-acetyl-L-glutamyl 5-phosphate + NADPH + H(+)
- ArgD, Acetylornithine aminotransferase (COG4992; EC 2.6.1.11;EC 2.6.1.17): HS1_RS02735 (WP_066060656.1, 393 aa)
  N(2)-acetyl-L-ornithine + 2-oxoglutarate = N-acetyl-L-glutamate 5-semialdehyde + L-glutamate; N-succinyl-(2S,6S)-2,6-diaminopimelate + 2-oxoglutarate = (S)-2-succinylamino-6-oxoheptanedioate + L-glutamate
- ArgE, Acetylornithine deacetylase (COG0624; EC 3.5.1.16): HS1_RS11755 (WP_066065768.1, 352 aa)
  N(2)-acetyl-L-ornithine + H2O = L-ornithine + acetate
- CarA, Carbamoylphosphate synthase small subunit (COG0505; EC 6.3.5.5): HS1_RS03385 (WP_066060906.1, 371 aa)
  hydrogencarbonate + L-glutamine + 2 ATP + H2O = carbamoyl phosphate + L-glutamate + 2 ADP + phosphate + 2 H(+)
- CarB, Carbamoylphosphate synthase large subunit (COG0458; EC 6.3.5.5): HS1_RS03390 (WP_066060909.1, 1076 aa)
  hydrogencarbonate + L-glutamine + 2 ATP + H2O = carbamoyl phosphate + L-glutamate + 2 ADP + phosphate + 2 H(+)
- ArgF, Ornithine carbamoyltransferase (COG0078; EC 2.1.3.3): HS1_RS02730 (WP_066060654.1, 300 aa)
  carbamoyl phosphate + L-ornithine = L-citrulline + phosphate + H(+)
- ArgG, Argininosuccinate synthase (COG0137; EC 6.3.4.5): HS1_RS03440 (WP_066060938.1, 400 aa)
  L-citrulline + L-aspartate + ATP = 2-(N(omega)-L-arginino)succinate + AMP + diphosphate + H(+)
- ArgH, Argininosuccinate lyase (COG0165; EC 4.3.2.1): HS1_RS03445 (WP_066060941.1, 457 aa)
  2-(N(omega)-L-arginino)succinate = fumarate + L-arginine
Not found in this genome: ArgD (COG0160)
